AGORA2 Klebsiella pneumoniae ERR2221118: Cholesterol metabolism
Organism: Klebsiella pneumoniae ERR2221118
4 reactions and 3 genes.
Reactions are grouped by the subsystem they have in other AGORA2 strains.

- Dimethylallyl diphosphate + Isopentenyl diphosphate => Geranyl diphosphate + Diphosphate in the cytoplasm. Dimethylallyltranstransferase (EC 2.5.1.1), encoded by unknown gene and ERR2221118.contigs.RAST.CDS.3970 and ERR2221118.contigs.RAST.CDS.5292 and unknown gene.
- Geranyl diphosphate + Isopentenyl diphosphate => Farnesyl diphosphate + Diphosphate in the cytoplasm. Geranyltranstransferase (EC 2.5.1.10), encoded by ERR2221118.contigs.RAST.CDS.5292 and unknown gene and ERR2221118.contigs.RAST.CDS.3970 and unknown gene.
- Farnesyl diphosphate + Isopentenyl diphosphate => 2-trans,6-trans,10-trans-geranylgeranyl diphosphate(3-) + Diphosphate in the cytoplasm. Farnesyltranstransferase (EC 2.5.1.29), encoded by ERR2221118.contigs.RAST.CDS.3970.
- Farnesyl diphosphate + Isopentenyl diphosphate => Diphosphate + trans,trans,cis-Geranylgeranyl diphosphate in the cytoplasm. Farnesyltranstransferase (Trans, Trans, Cis-Geranylgeranyl Diphosphate-Generating) (EC 2.5.1.-), encoded by ERR2221118.contigs.RAST.CDS.5482.

Genes: ERR2221118.contigs.RAST.CDS.3970, ERR2221118.contigs.RAST.CDS.5292, ERR2221118.contigs.RAST.CDS.5482